One subsystem of EMBL GEMs Kyrpidia tusciae DSM 2912, a genome-scale metabolic model of Kyrpidia tusciae DSM 2912: 9 reactions and 9 genes.
The model file names no subsystems; reactions are grouped by the subsystem or pathway that their identifiers have in BiGG, VMH, KEGG or MetaCyc, so a group may be only a fragment of its pathway.

1. Glycolaldehyde dehydrogenase, EC 1.2.1.21
   Glycolaldehyde + H2O + NAD+ → Glycolate + 2 H+ + NADH  (cytosol)
   Genes: WP_013075258.1 or WP_041303771.1

2. 2-amino-4-hydroxy-6-hydroxymethyldihydropteridine diphosphokinase
   ATP + 2 Amino 4 hydroxy 6 hydroxymethyl 7 8 dihydropteridine → AMP + H+ + 2 Amino 4 hydroxy 6 hydroxymethyl 7 8 dihydropteridine diphosphate  (cytosol)
   Genes: WP_041304575.1

3. Dihydropteroate synthase, EC 2.5.1.15
   4-Aminobenzoate + 2 Amino 4 hydroxy 6 hydroxymethyl 7 8 dihydropteridine diphosphate → Dihydropteroate + Diphosphate  (cytosol)
   Genes: WP_083780278.1

4. Formyltetrahydrofolate deformylase, EC 3.5.1.10
   10-Formyltetrahydrofolate + H2O → Formate + H+ + 5,6,7,8-Tetrahydrofolate  (cytosol)
   Genes: WP_013074356.1

5. Glycine Cleavage System, EC 2.1.2.10
   Glycine + NAD+ + 5,6,7,8-Tetrahydrofolate → CO2 + 5,10-Methylenetetrahydrofolate + NADH + Ammonium  (cytosol)
   Genes: WP_013076424.1

6. Methylenetetrahydrofolate dehydrogenase (NADP), EC 1.5.1.5
   5,10-Methylenetetrahydrofolate + NADP+ ⇌ 5,10-Methenyltetrahydrofolate + NADPH  (cytosol)
   Genes: WP_013074790.1

7. Methenyltetrahydrofolate cyclohydrolase, EC 3.5.4.9
   H2O + 5,10-Methenyltetrahydrofolate ⇌ 10-Formyltetrahydrofolate + H+  (cytosol)
   Genes: WP_013074790.1

8. Methylenetetrahydrofolate dehydrogenase  NAD, EC 1.5.1.15
   5,10-Methylenetetrahydrofolate + NAD+ → 5,10-Methenyltetrahydrofolate + NADH  (cytosol)
   Genes: WP_083780063.1

9. 5 10 methylenetetrahydrofolatereductase  NADPH, EC 1.5.1.20
   2 H+ + 5,10-Methylenetetrahydrofolate + NADPH → 5-Methyltetrahydrofolate + NADP+  (cytosol)
   Genes: WP_013074680.1

Subsystem: Folate Metabolism